Urate degradation in Caballeronia choica

Class: Purine metabolism. Proteins placed by automatic annotation (unreviewed entries).

Sub-pathway: (S)-allantoin from urate
Step 3 of 3: 2-oxo-4-hydroxy-4-carboxy-5-ureidoimidazoline decarboxylase (EC 4.1.1.97). Genes: AWB68_00202 (A0A158F1P5), AWB68_01566 (A0A158GRU5)
  5-hydroxy-2-oxo-4-ureido-2,5-dihydro-1H-imidazole-5-carboxylate + H(+) = (S)-allantoin + CO2 [RHEA:26301]
